A KEGG organism pathway
Organism: Kineothrix sp. MB12-C1 (Prokaryotes > Bacteria > Clostridia > Kineothrix)
The steps and any description are KEGG's general ones. This genome's genes are matched to them by orthology.
Only part of this genome's gene assignments is listed here.

Genes
flgB (RBB56_01680): flagellar basal-body rod protein FlgB [K02387]
flgC (RBB56_01675): flagellar basal-body rod protein FlgC [K02388]
flgK (RBB56_06420): flagellar hook-associated protein 1 [K02396]
flgK (RBB56_06425): flagellar hook-associated protein 1 [K02396]
flgM (RBB56_06435): negative regulator of flagellin synthesis FlgM [K02398]
flhA (RBB56_01555): flagellar biosynthesis protein FlhA [K02400]
flhB (RBB56_01560): flagellar biosynthesis protein FlhB [K02401]
fliD (RBB56_06220): flagellar hook-associated protein 2 [K02407]
fliD (RBB56_06395): flagellar hook-associated protein 2 [K02407]
fliE (RBB56_01670): flagellar hook-basal body complex protein FliE [K02408]
fliG (RBB56_01660): flagellar motor switch protein FliG [K02410]
fliI (RBB56_01650): flagellum-specific ATP synthase [K02412; EC 7.4.2.8]
fliJ (RBB56_01645): flagellar protein FliJ [K02413]
fliM (RBB56_01595): flagellar motor switch protein FliM [K02416]
fliY (RBB56_01590): flagellar motor switch protein FliN [K02417]
fliP (RBB56_01575): flagellar biosynthesis protein FliP [K02419]
fliQ (RBB56_01570): flagellar biosynthesis protein FliQ [K02420]
RBB56_08910: flagellar protein FliS [K02422]

The pathway described above: Flagellar assembly - Kineothrix sp. MB12-C1
KEGG pathway kib02040
Class: Cellular Processes > Cell motility
